Organism: Brevibacillus fluminis. Proteins placed by automatic annotation (unreviewed entries).

Member: UDP-N-acetylglucosamine diphosphorylase (EC 2.7.7.23); glucosamine-1-phosphate N-acetyltransferase (EC 2.3.1.157). Genes: glmU (EDM56_22885, A0A3M8D3U5)
  N-acetyl-alpha-D-glucosamine 1-phosphate + UTP + H(+) = UDP-N-acetyl-alpha-D-glucosamine + diphosphate [RHEA:13509]
  alpha-D-glucosamine 1-phosphate + acetyl-CoA = N-acetyl-alpha-D-glucosamine 1-phosphate + CoA + H(+) [RHEA:13725]
Member: glucosamine-1-phosphate N-acetyltransferase (EC 2.3.1.157); UDP-N-acetylglucosamine diphosphorylase (EC 2.7.7.23). Genes: glmU (EDM56_08025, A0A3M8DU00)
  alpha-D-glucosamine 1-phosphate + acetyl-CoA = N-acetyl-alpha-D-glucosamine 1-phosphate + CoA + H(+) [RHEA:13725]
  N-acetyl-alpha-D-glucosamine 1-phosphate + UTP + H(+) = UDP-N-acetyl-alpha-D-glucosamine + diphosphate [RHEA:13509]

Pathway: LPS lipid A biosynthesis (bacterial outer membrane biogenesis) in Brevibacillus fluminis.
